MapMan bin: External stimuli response > temperature > heat response > transcriptional regulator (HsfA1)
Species: Asparagus officinalis
Database: MapMan bin assignment (PLAZA 5.0)
Identifier: 26.4.2.1
Parent bin: External stimuli response > temperature > heat response

Genes assigned to this bin (1):
- evm.TU.AsparagusV1_08.142.V1.1
